# Fatty acid biosynthesis - Rubrobacter radiotolerans
KEGG pathway rrd00061
Organism: Rubrobacter radiotolerans (Prokaryotes > Bacteria > Actinomycetota > Rubrobacter)
Genes are placed on KEGG's reference pathway by orthology. The organism may not use every step.
Class: Metabolism > Lipid metabolism

Fatty acid biosynthesis, initiation (module M00082, complete in this genome)
Step 1: Acetyl-CoA <=> Malonyl-CoA. ATP + Acetyl-CoA + HCO3- <=> ADP + Orthophosphate + Malonyl-CoA (R00742, EC 6.4.1.2). Catalysed by acetyl-CoA carboxylase, biotin carboxylase subunit: RradSPS_0038, RradSPS_0918; acetyl-CoA carboxylase carboxyl transferase subunit alpha: RradSPS_1869; acetyl-CoA carboxylase carboxyl transferase subunit beta: RradSPS_1870; acetyl-CoA carboxylase biotin carboxyl carrier protein: RradSPS_0037, RradSPS_0922; acetyl-CoA/propionyl-CoA/long-chain acyl-CoA carboxylase, biotin carboxylase, biotin carboxyl carrier protein: RradSPS_0454.
Step 2: Malonyl-CoA => Malonyl-[acyl-carrier protein]. Malonyl-CoA + Acyl-carrier protein <=> CoA + Malonyl-[acyl-carrier protein] (R01626, EC 2.3.1.39). Catalysed by [acyl-carrier-protein] S-malonyltransferase: RradSPS_0242, RradSPS_1385.
Step 3: From the substrate of step 1: Acetyl-CoA => Acetyl-[acyl-carrier protein]. Reaction R01624. No gene is listed for this step.
Step 4: Acetyl-[acyl-carrier protein] + Malonyl-[acyl-carrier protein] => Acetoacetyl-[acp]. Acetyl-[acyl-carrier protein] + Malonyl-[acyl-carrier protein] <=> Acetoacetyl-[acp] + CO2 + Acyl-carrier protein (R04355, EC 2.3.1.179). Catalysed by 3-oxoacyl-[acyl-carrier-protein] synthase II: RradSPS_1040, RradSPS_1389.
  Alternative to steps 3-4: Acetyl-CoA + Malonyl-[acyl-carrier protein] => Acetoacetyl-[acp]. Acetyl-CoA + Malonyl-[acyl-carrier protein] <=> Acetoacetyl-[acp] + CoA + CO2 (R10707, EC 2.3.1.180). Catalysed by 3-oxoacyl-[acyl-carrier-protein] synthase III: RradSPS_1384.

Further reactions
  Acetoacetyl-[acp] <=> (3R)-3-Hydroxybutanoyl-[acyl-carrier protein]. (3R)-3-Hydroxybutanoyl-[acyl-carrier protein] + NADP+ <=> Acetoacetyl-[acp] + NADPH + H+ (R04533, EC 1.1.1.100). Catalysed by 3-oxoacyl-[acyl-carrier protein] reductase: RradSPS_0599, RradSPS_0625, RradSPS_1154, RradSPS_1387, RradSPS_2980.
  (3R)-3-Hydroxybutanoyl-[acyl-carrier protein] <=> But-2-enoyl-[acyl-carrier protein]. (3R)-3-Hydroxybutanoyl-[acyl-carrier protein] <=> But-2-enoyl-[acyl-carrier protein] + H2O (R04428, EC 4.2.1.59). Catalysed by 3-hydroxyacyl-[acyl-carrier-protein] dehydratase: RradSPS_1386.
  Butyryl-[acp] + Malonyl-[acyl-carrier protein] => 3-Oxohexanoyl-[acp]. Butyryl-[acp] + Malonyl-[acyl-carrier protein] <=> 3-Oxohexanoyl-[acp] + CO2 + Acyl-carrier protein (R04952, EC 2.3.1.179). Catalysed by 3-oxoacyl-[acyl-carrier-protein] synthase II: RradSPS_1040, RradSPS_1389.
  3-Oxohexanoyl-[acp] <=> (3R)-3-Hydroxyhexanoyl-[acyl-carrier protein]. (3R)-3-Hydroxyhexanoyl-[acyl-carrier protein] + NADP+ <=> 3-Oxohexanoyl-[acp] + NADPH + H+ (R04953, EC 1.1.1.100). Catalysed by 3-oxoacyl-[acyl-carrier protein] reductase: RradSPS_0599, RradSPS_0625, RradSPS_1154, RradSPS_1387, RradSPS_2980.
  (3R)-3-Hydroxyhexanoyl-[acyl-carrier protein] <=> trans-Hex-2-enoyl-[acp]. (3R)-3-Hydroxyhexanoyl-[acyl-carrier protein] <=> trans-Hex-2-enoyl-[acp] + H2O (R04954, EC 4.2.1.59). Catalysed by 3-hydroxyacyl-[acyl-carrier-protein] dehydratase: RradSPS_1386.
  Hexanoyl-[acp] + Malonyl-[acyl-carrier protein] => 3-Oxooctanoyl-[acp]. Hexanoyl-[acp] + Malonyl-[acyl-carrier protein] <=> 3-Oxooctanoyl-[acp] + CO2 + Acyl-carrier protein (R04957, EC 2.3.1.179). Catalysed by 3-oxoacyl-[acyl-carrier-protein] synthase II: RradSPS_1040, RradSPS_1389.
  3-Oxooctanoyl-[acp] <=> (3R)-3-Hydroxyoctanoyl-[acyl-carrier protein]. (3R)-3-Hydroxyoctanoyl-[acyl-carrier protein] + NADP+ <=> 3-Oxooctanoyl-[acp] + NADPH + H+ (R04536, EC 1.1.1.100). Catalysed by 3-oxoacyl-[acyl-carrier protein] reductase: RradSPS_0599, RradSPS_0625, RradSPS_1154, RradSPS_1387, RradSPS_2980.
  (3R)-3-Hydroxyoctanoyl-[acyl-carrier protein] <=> trans-Oct-2-enoyl-[acp]. (3R)-3-Hydroxyoctanoyl-[acyl-carrier protein] <=> trans-Oct-2-enoyl-[acp] + H2O (R04537, EC 4.2.1.59). Catalysed by 3-hydroxyacyl-[acyl-carrier-protein] dehydratase: RradSPS_1386.
  Octanoyl-[acp] + Malonyl-[acyl-carrier protein] => 3-Oxodecanoyl-[acp]. Octanoyl-[acp] + Malonyl-[acyl-carrier protein] <=> 3-Oxodecanoyl-[acp] + CO2 + Acyl-carrier protein (R04960, EC 2.3.1.179). Catalysed by 3-oxoacyl-[acyl-carrier-protein] synthase II: RradSPS_1040, RradSPS_1389.
  3-Oxodecanoyl-[acp] <=> (3R)-3-Hydroxydecanoyl-[acyl-carrier protein]. (3R)-3-Hydroxydecanoyl-[acyl-carrier protein] + NADP+ <=> 3-Oxodecanoyl-[acp] + NADPH (R04534, EC 1.1.1.100). Catalysed by 3-oxoacyl-[acyl-carrier protein] reductase: RradSPS_0599, RradSPS_0625, RradSPS_1154, RradSPS_1387, RradSPS_2980.
  (3R)-3-Hydroxydecanoyl-[acyl-carrier protein] <=> trans-Dec-2-enoyl-[acp]. (3R)-3-Hydroxydecanoyl-[acyl-carrier protein] <=> trans-Dec-2-enoyl-[acp] + H2O (R04535, EC 4.2.1.59). Catalysed by 3-hydroxyacyl-[acyl-carrier-protein] dehydratase: RradSPS_1386.
  Decanoyl-[acp] + Malonyl-[acyl-carrier protein] => 3-Oxododecanoyl-[acp]. Decanoyl-[acp] + Malonyl-[acyl-carrier protein] <=> 3-Oxododecanoyl-[acp] + CO2 + Acyl-carrier protein (R04963, EC 2.3.1.179). Catalysed by 3-oxoacyl-[acyl-carrier-protein] synthase II: RradSPS_1040, RradSPS_1389.
  3-Oxododecanoyl-[acp] <=> (3R)-3-Hydroxydodecanoyl-[acyl-carrier protein]. (3R)-3-Hydroxydodecanoyl-[acyl-carrier protein] + NADP+ <=> 3-Oxododecanoyl-[acp] + NADPH + H+ (R04964, EC 1.1.1.100). Catalysed by 3-oxoacyl-[acyl-carrier protein] reductase: RradSPS_0599, RradSPS_0625, RradSPS_1154, RradSPS_1387, RradSPS_2980.
  (3R)-3-Hydroxydodecanoyl-[acyl-carrier protein] <=> trans-Dodec-2-enoyl-[acp]. (3R)-3-Hydroxydodecanoyl-[acyl-carrier protein] <=> trans-Dodec-2-enoyl-[acp] + H2O (R04965, EC 4.2.1.59). Catalysed by 3-hydroxyacyl-[acyl-carrier-protein] dehydratase: RradSPS_1386.
  Dodecanoyl-[acyl-carrier protein] + Malonyl-[acyl-carrier protein] => 3-Oxotetradecanoyl-[acp]. Dodecanoyl-[acyl-carrier protein] + Malonyl-[acyl-carrier protein] <=> 3-Oxotetradecanoyl-[acp] + CO2 + Acyl-carrier protein (R04726, EC 2.3.1.179). Catalysed by 3-oxoacyl-[acyl-carrier-protein] synthase II: RradSPS_1040, RradSPS_1389.
  3-Oxotetradecanoyl-[acp] <=> (3R)-3-Hydroxytetradecanoyl-[acyl-carrier protein]. (3R)-3-Hydroxytetradecanoyl-[acyl-carrier protein] + NADP+ <=> 3-Oxotetradecanoyl-[acp] + NADPH + H+ (R04566, EC 1.1.1.100). Catalysed by 3-oxoacyl-[acyl-carrier protein] reductase: RradSPS_0599, RradSPS_0625, RradSPS_1154, RradSPS_1387, RradSPS_2980.
  (3R)-3-Hydroxytetradecanoyl-[acyl-carrier protein] <=> trans-Tetradec-2-enoyl-[acp]. (3R)-3-Hydroxytetradecanoyl-[acyl-carrier protein] <=> trans-Tetradec-2-enoyl-[acp] + H2O (R04568, EC 4.2.1.59). Catalysed by 3-hydroxyacyl-[acyl-carrier-protein] dehydratase: RradSPS_1386.
  Tetradecanoyl-[acp] + Malonyl-[acyl-carrier protein] => 3-Oxohexadecanoyl-[acp]. Tetradecanoyl-[acp] + Malonyl-[acyl-carrier protein] <=> 3-Oxohexadecanoyl-[acp] + CO2 + Acyl-carrier protein (R04968, EC 2.3.1.179). Catalysed by 3-oxoacyl-[acyl-carrier-protein] synthase II: RradSPS_1040, RradSPS_1389.
  3-Oxohexadecanoyl-[acp] <=> (3R)-3-Hydroxypalmitoyl-[acyl-carrier protein]. (3R)-3-Hydroxypalmitoyl-[acyl-carrier protein] + NADP+ <=> 3-Oxohexadecanoyl-[acp] + NADPH + H+ (R04543, EC 1.1.1.100). Catalysed by 3-oxoacyl-[acyl-carrier protein] reductase: RradSPS_0599, RradSPS_0625, RradSPS_1154, RradSPS_1387, RradSPS_2980.
  (3R)-3-Hydroxypalmitoyl-[acyl-carrier protein] <=> trans-Hexadec-2-enoyl-[acp]. (3R)-3-Hydroxypalmitoyl-[acyl-carrier protein] <=> trans-Hexadec-2-enoyl-[acp] + H2O (R04544, EC 4.2.1.59). Catalysed by 3-hydroxyacyl-[acyl-carrier-protein] dehydratase: RradSPS_1386.
  Hexadecanoic acid => Palmitoyl-CoA. ATP + Hexadecanoic acid + CoA <=> AMP + Palmitoyl-CoA + Diphosphate (R01280, EC 6.2.1.3). Catalysed by long-chain-fatty-acid---CoA ligase: RradSPS_0640, RradSPS_1842, RradSPS_2083, RradSPS_2806.
  Acyl-[acyl-carrier protein] + Malonyl-[acyl-carrier protein] => 3-Oxoacyl-[acyl-carrier protein]. Acyl-[acyl-carrier protein] + Malonyl-[acyl-carrier protein] <=> 3-Oxoacyl-[acyl-carrier protein] + CO2 + Acyl-carrier protein (R02768, EC 2.3.1.179). Catalysed by 3-oxoacyl-[acyl-carrier-protein] synthase II: RradSPS_1040, RradSPS_1389.
  3-Oxoacyl-[acyl-carrier protein] <=> (3R)-3-Hydroxyacyl-[acyl-carrier protein]. (3R)-3-Hydroxyacyl-[acyl-carrier protein] + NADP+ <=> 3-Oxoacyl-[acyl-carrier protein] + NADPH + H+ (R02767, EC 1.1.1.100). Catalysed by 3-oxoacyl-[acyl-carrier protein] reductase: RradSPS_0599, RradSPS_0625, RradSPS_1154, RradSPS_1387, RradSPS_2980.
  (3R)-3-Hydroxyacyl-[acyl-carrier protein] <=> trans-2,3-Dehydroacyl-[acyl-carrier protein]. (3R)-3-Hydroxyacyl-[acyl-carrier protein] <=> trans-2,3-Dehydroacyl-[acyl-carrier protein] + H2O (R10208, EC 4.2.1.59). Catalysed by 3-hydroxyacyl-[acyl-carrier-protein] dehydratase: RradSPS_1386.
  Hexadecanoyl-[acp] + Malonyl-[acyl-carrier protein] => 3-Oxostearoyl-[acp]. Hexadecanoyl-[acp] + Malonyl-[acyl-carrier protein] <=> 3-Oxostearoyl-[acp] + Acyl-carrier protein + CO2 (R07762, EC 2.3.1.179). Catalysed by 3-oxoacyl-[acyl-carrier-protein] synthase II: RradSPS_1040, RradSPS_1389.
  3-Oxostearoyl-[acp] <=> (3R)-3-Hydroxyoctadecanoyl-[acyl-carrier protein]. 3-Oxostearoyl-[acp] + NADPH + H+ <=> (3R)-3-Hydroxyoctadecanoyl-[acyl-carrier protein] + NADP+ (R07763, EC 1.1.1.100). Catalysed by 3-oxoacyl-[acyl-carrier protein] reductase: RradSPS_0599, RradSPS_0625, RradSPS_1154, RradSPS_1387, RradSPS_2980.
  (3R)-3-Hydroxyoctadecanoyl-[acyl-carrier protein] <=> (2E)-Octadecenoyl-[acp]. (3R)-3-Hydroxyoctadecanoyl-[acyl-carrier protein] <=> (2E)-Octadecenoyl-[acp] + H2O (R07764, EC 2.3.1.-, 4.2.1.-). Catalysed by 3-hydroxyacyl-[acyl-carrier-protein] dehydratase: RradSPS_1386.
  Long-chain fatty acid => Long-chain acyl-CoA. ATP + Long-chain fatty acid + CoA <=> AMP + Diphosphate + Long-chain acyl-CoA (R00390, EC 6.2.1.3). Catalysed by long-chain-fatty-acid---CoA ligase: RradSPS_0640, RradSPS_1842, RradSPS_2083, RradSPS_2806.

Other genes on the map
  RradSPS_1388: acyl carrier protein [K02078]

Modules complete in this genome
  beta-Oxidation, acyl-CoA synthesis (M00086)
  Fatty acid biosynthesis, initiation (M00082)
